Organism: Oryza sativa ssp. japonica
Source: MapMan bin assignment (PLAZA 5.0)

Protein kinase (2):
- LOC4327302 (serine/threonine-protein kinase Aurora-2)
- LOC4334220 (serine/threonine-protein kinase Aurora-3)

Protein kinase (6):
LOC4338058, LOC4326170, LOC4334396, LOC4324710, LOC4327338, LOC4342515

MapMan bin: Chromatin organisation > post-translational histone modification > histone phosphorylation
Identifier: 12.3.5
Parent bin: Chromatin organisation > post-translational histone modification
Child terms with annotated genes: Chromatin organisation > post-translational histone modification > histone phosphorylation > protein kinase (AURORA) (2); Chromatin organisation > post-translational histone modification > histone phosphorylation > protein kinase (MLK) (6)
